A KEGG organism pathway
Organism: Ruminococcus gauvreauii (Prokaryotes > Bacteria > Clostridia > Ruminococcus)
Projected from a reference pathway through KEGG orthologs, so not all of it need apply to this organism.

[Reactions]
Acetoacetyl-CoA => Acetyl-CoA. 2 Acetyl-CoA <=> CoA + Acetoacetyl-CoA (R00238, EC 2.3.1.9). Catalysed by acetyl-CoA C-acetyltransferase: NQ502_13965.
Enzyme N6-(dihydrolipoyl)lysine => Enzyme N6-(lipoyl)lysine. Enzyme N6-(dihydrolipoyl)lysine + NAD+ <=> Enzyme N6-(lipoyl)lysine + NADH + H+ (R07618, EC 1.8.1.4). Catalysed by dihydrolipoyl dehydrogenase: lpdA (NQ502_13140).
D-Lysine <=> 6-Amino-2-oxohexanoate. D-Lysine + 2-Oxo acid <=> 6-Amino-2-oxohexanoate + D-Amino acid (R02851, EC 2.6.1.21). Catalysed by D-alanine transaminase: NQ502_06370.
4-Trimethylammoniobutanal => 4-Trimethylammoniobutanoate. 4-Trimethylammoniobutanal + NAD+ + H2O <=> 4-Trimethylammoniobutanoate + NADH + H+ (R03283, EC 1.2.1.3). Catalysed by aldehyde dehydrogenase (NAD+): NQ502_14925.

Name of this pathway: Lysine degradation - Ruminococcus gauvreauii
KEGG pathway rgv00310
Class: Metabolism > Amino acid metabolism
